# Taurine and hypotaurine metabolism - Vibrio crassostreae
KEGG pathway vcra00430
Organism: Vibrio crassostreae (Prokaryotes > Bacteria > other Gammaproteobacteria > Vibrio)
The steps and any description are KEGG's general ones. This genome's genes are matched to them by orthology.
Class: Metabolism > Metabolism of other amino acids

Phosphate acetyltransferase-acetate kinase pathway, acetyl-CoA => acetate (module M00579, complete in this genome)
1. Acetyl-CoA <=> Acetyl phosphate. Acetyl-CoA + Orthophosphate <=> CoA + Acetyl phosphate (R00230, EC 2.3.1.8). Catalysed by phosphate acetyltransferase: pta (IS519_18925); phosphate acetyltransferase: pta (IS519_15660).
2. Acetyl phosphate <=> Acetate. ATP + Acetate <=> ADP + Acetyl phosphate (R00315, EC 2.7.2.1). Catalysed by acetate kinase: IS519_15665, IS519_19440.

Further reactions
* 2-Oxoglutarate + Taurine => L-Glutamate + Sulfoacetaldehyde. Taurine + 2-Oxoglutarate <=> Sulfoacetaldehyde + L-Glutamate (R01684, EC 2.6.1.55). Catalysed by taurine---2-oxoglutarate transaminase: IS519_17355.
* Sulfoacetaldehyde => 2-Hydroxyethanesulfonate. Sulfoacetaldehyde + NADPH + H+ <=> 2-Hydroxyethanesulfonate + NADP+ (R02600, EC 1.1.1.313). Catalysed by sulfoacetaldehyde reductase: IS519_17345.
* Sulfoacetaldehyde => Acetyl phosphate + Sulfite. Sulfoacetaldehyde + Orthophosphate <=> Acetyl phosphate + Sulfite (R05651, EC 2.3.3.15). Catalysed by sulfoacetaldehyde acetyltransferase: xsc (IS519_18945).
* L-Glutamate => 2-Oxoglutarate. L-Glutamate + NAD+ + H2O <=> 2-Oxoglutarate + Ammonia + NADH + H+ (R00243, EC 1.4.1.2). Catalysed by glutamate dehydrogenase: IS519_01580.
* Taurine => Sulfoacetaldehyde. Taurine + H2O + 2 Ferricytochrome c <=> Sulfoacetaldehyde + Ammonia + 2 Ferrocytochrome c + 2 H+ (R01685, EC 1.4.2.-). Catalysed by taurine dehydrogenase small subunit: IS519_18955; taurine dehydrogenase large subunit: IS519_18960.
* Taurine => 5-L-Glutamyl-taurine. (5-L-Glutamyl)-peptide + Taurine <=> Peptide + 5-L-Glutamyl-taurine (R01687, EC 2.3.2.2). Catalysed by gamma-glutamyltranspeptidase / glutathione hydrolase: ggt (IS519_10715), ggt (IS519_22195).
* L-Alanine <=> Pyruvate. L-Alanine + NAD+ + H2O <=> Pyruvate + Ammonia + NADH + H+ (R00396, EC 1.4.1.1). Catalysed by alanine dehydrogenase: ald (IS519_04875).

Modules complete in this genome
* Phosphate acetyltransferase-acetate kinase pathway, acetyl-CoA => acetate (M00579)
